Peptidoglycan recycling in Haliscomenobacter hydrossis DSM 1100

Class: Cell wall biogenesis. Proteins placed by automatic annotation (unreviewed entries).

Member: anhydro-N-acetylmuramic acid kinase (EC 2.7.1.170). Genes: anmK (Halhy_2649, F4KZT2)
  1,6-anhydro-N-acetyl-beta-muramate + ATP + H2O = N-acetyl-D-muramate 6-phosphate + ADP + H(+) [RHEA:24952]
